UDP-N-acetyl-alpha-D-glucosamine biosynthesis in Paraburkholderia pallida

Class: Nucleotide-sugar biosynthesis. Proteins placed by automatic annotation (unreviewed entries).

Sub-pathway: UDP-N-acetyl-alpha-D-glucosamine from N-acetyl-alpha-D-glucosamine 1-phosphate
Step 1 of 1: UDP-N-acetylglucosamine diphosphorylase (EC 2.7.7.23); glucosamine-1-phosphate N-acetyltransferase (EC 2.3.1.157). Genes: glmU (E1956_03940, A0A4P7CKV3), glmU (E1956_15040, A0A4V1AZ81)
  N-acetyl-alpha-D-glucosamine 1-phosphate + UTP + H(+) = UDP-N-acetyl-alpha-D-glucosamine + diphosphate [RHEA:13509]
  alpha-D-glucosamine 1-phosphate + acetyl-CoA = N-acetyl-alpha-D-glucosamine 1-phosphate + CoA + H(+) [RHEA:13725]
